Methane metabolism in unclassified Oribacterium (metagenomic species pangenome msp_0995)
Subsystem of Gut microbiome atlas model msp_0995, a genome-scale metabolic model of unclassified Oribacterium (metagenomic species pangenome msp_0995). It holds 4 reactions.
The model file names no subsystems; reactions are grouped by the subsystem or pathway that their identifiers have in BiGG, VMH, KEGG or MetaCyc, so a group may be only a fragment of its pathway.

reaction | equation | compartment | EC | gene rule | PMID
rxn00103: Formate:NADP+ oxidoreductase | NADP + Formate -> NADPH + CO2 | cytosol | 1.2.1.43 | - | -
rxn00545: ATP:D-fructose-6-phosphate 1-phosphotransferase | ATP + D-fructose-6-phosphate -> ADP + D-fructose-1,6-bisphosphate | cytosol | 2.7.1.11 | - | -
rxn00549: D-Fructose-1,6-bisphosphate 1-phosphohydrolase | H2O + D-fructose-1,6-bisphosphate -> Phosphate + H+ + D-fructose-6-phosphate | cytosol | 3.1.3.11 | - | -
rxn00786: D-Fructose-1,6-bisphosphate D-glyceraldehyde-3-phosphate-lyase | D-fructose-1,6-bisphosphate <-> Glycerone-phosphate + Glyceraldehyde3-phosphate | cytosol | 4.1.2.13 | - | -